Organism: Cellulomonas uda. Proteins placed by automatic annotation (unreviewed entries).

Sub-pathway: UDP-N-acetyl-alpha-D-glucosamine from N-acetyl-alpha-D-glucosamine 1-phosphate
Step 1 of 1: UDP-N-acetylglucosamine diphosphorylase (EC 2.7.7.23); glucosamine-1-phosphate N-acetyltransferase (EC 2.3.1.157). Genes: glmU (CUD01_17070, A0A4Y3KB70)
  N-acetyl-alpha-D-glucosamine 1-phosphate + UTP + H(+) = UDP-N-acetyl-alpha-D-glucosamine + diphosphate [RHEA:13509]
  alpha-D-glucosamine 1-phosphate + acetyl-CoA = N-acetyl-alpha-D-glucosamine 1-phosphate + CoA + H(+) [RHEA:13725]

Pathway: UDP-N-acetyl-alpha-D-glucosamine biosynthesis (nucleotide-sugar biosynthesis) in Cellulomonas uda.
